Clusters of the STRING functional association network
Organism: Cellulophaga baltica 18

Uncharacterized: AIZ42462.1, AIZ42463.1, AIZ42464.1, AIZ42465.1, AIZ42466.1
Mixed, incl. Helix-turn-helix domain, and Arm, DNA-binding domain: AIZ41215.1, AIZ41219.1, AIZ41220.1, AIZ41221.1, AIZ41222.1, AIZ42339.1, AIZ42340.1, AIZ42342.1, AIZ42343.1, AIZ42344.1
Lambda repressor-like, DNA-binding domain superfamily, and Cell cycle: AIZ42339.1, AIZ42340.1, AIZ42342.1, AIZ42343.1, AIZ42344.1
Mixed, incl. Helix-turn-helix domain, and Arm, DNA-binding domain: AIZ41215.1, AIZ41219.1, AIZ41220.1, AIZ41221.1, AIZ41222.1
Mixed, incl. ANK repeat, and Ion transmembrane transporter activity: AIZ40319.1, AIZ40320.1, AIZ40321.1, AIZ40322.1, AIZ40387.1, AIZ40388.1, AIZ40389.1, AIZ40605.1, AIZ40733.1, AIZ40742.1, AIZ40743.1, AIZ43657.1, AIZ40844.1, AIZ40845.1, AIZ40930.1, AIZ40931.1, AIZ40932.1, AIZ40981.1, AIZ40982.1, AIZ41241.1, AIZ43694.1, AIZ41286.1, AIZ41287.1, AIZ41288.1, AIZ41619.1, AIZ41627.1, AIZ41628.1, AIZ41685.1, AIZ41686.1, AIZ41687.1, AIZ41921.1, AIZ42193.1, AIZ42205.1, AIZ42374.1, AIZ42375.1, AIZ42417.1, AIZ42418.1, AIZ42419.1, AIZ42726.1, AIZ42866.1, AIZ42893.1, AIZ42894.1, AIZ42913.1, AIZ43056.1, AIZ43057.1, AIZ43194.1, AIZ43831.1, AIZ43195.1, AIZ43196.1, AIZ43197.1, AIZ43227.1, AIZ43840.1, AIZ43427.1, AIZ43428.1, AIZ43527.1
Mixed, incl. ANK repeat, and Secondary active transmembrane transporter activity: AIZ40319.1, AIZ40320.1, AIZ40321.1, AIZ40322.1, AIZ40387.1, AIZ40388.1, AIZ40389.1, AIZ40605.1, AIZ40733.1, AIZ40742.1, AIZ40743.1, AIZ43657.1, AIZ40844.1, AIZ40845.1, AIZ40930.1, AIZ40931.1, AIZ40932.1, AIZ41241.1, AIZ43694.1, AIZ41286.1, AIZ41287.1, AIZ41288.1, AIZ41619.1, AIZ41627.1, AIZ41628.1, AIZ41685.1, AIZ41686.1, AIZ41687.1, AIZ42193.1, AIZ42205.1, AIZ42417.1, AIZ42418.1, AIZ42419.1, AIZ42726.1, AIZ42866.1, AIZ42893.1, AIZ42894.1, AIZ42913.1, AIZ43056.1, AIZ43057.1, AIZ43194.1, AIZ43831.1, AIZ43195.1, AIZ43196.1, AIZ43197.1, AIZ43227.1, AIZ43840.1, AIZ43427.1, AIZ43428.1, AIZ43527.1
Mixed, incl. ANK repeat, and Secondary active transmembrane transporter activity: AIZ40319.1, AIZ40320.1, AIZ40321.1, AIZ40322.1, AIZ40387.1, AIZ40388.1, AIZ40389.1, AIZ40605.1, AIZ40733.1, AIZ40742.1, AIZ40743.1, AIZ43657.1, AIZ40844.1, AIZ40845.1, AIZ40930.1, AIZ40931.1, AIZ40932.1, AIZ43694.1, AIZ41286.1, AIZ41287.1, AIZ41288.1, AIZ41619.1, AIZ41627.1, AIZ41628.1, AIZ41685.1, AIZ41686.1, AIZ41687.1, AIZ42193.1, AIZ42417.1, AIZ42418.1, AIZ42419.1, AIZ42726.1, AIZ42866.1, AIZ42893.1, AIZ42894.1, AIZ42913.1, AIZ43056.1, AIZ43057.1, AIZ43227.1, AIZ43840.1, AIZ43527.1
Mixed, incl. ANK repeat, and Short chain dehydrogenase: AIZ40319.1, AIZ40320.1, AIZ40321.1, AIZ40322.1, AIZ40387.1, AIZ40388.1, AIZ40389.1, AIZ40605.1, AIZ40733.1, AIZ40742.1, AIZ40743.1, AIZ43657.1, AIZ40844.1, AIZ40845.1, AIZ43694.1, AIZ41286.1, AIZ41287.1, AIZ41288.1, AIZ41619.1, AIZ41685.1, AIZ41686.1, AIZ41687.1, AIZ42193.1, AIZ42726.1, AIZ42866.1, AIZ42913.1, AIZ43056.1, AIZ43057.1, AIZ43227.1
Mixed, incl. ANK repeat, and Aldo/keto reductase family: AIZ40319.1, AIZ40320.1, AIZ40321.1, AIZ40322.1, AIZ40387.1, AIZ40388.1, AIZ40389.1, AIZ40605.1, AIZ40733.1, AIZ40742.1, AIZ40743.1, AIZ43657.1, AIZ43694.1, AIZ41286.1, AIZ41287.1, AIZ41288.1, AIZ41619.1, AIZ42193.1, AIZ42726.1, AIZ42866.1, AIZ42913.1, AIZ43056.1, AIZ43057.1, AIZ43227.1
Mixed, incl. ANK repeat, and Aldo/keto reductase family: AIZ40319.1, AIZ40320.1, AIZ40321.1, AIZ40322.1, AIZ40605.1, AIZ40733.1, AIZ40742.1, AIZ40743.1, AIZ43657.1, AIZ41619.1, AIZ42193.1, AIZ42726.1, AIZ42866.1, AIZ42913.1, AIZ43056.1, AIZ43057.1, AIZ43227.1
Mixed, incl. ANK repeat, and STAS domain: AIZ40319.1, AIZ40320.1, AIZ40321.1, AIZ40322.1, AIZ40605.1, AIZ40742.1, AIZ40743.1, AIZ43657.1, AIZ41619.1, AIZ42193.1, AIZ42866.1, AIZ42913.1
ANK repeat, and Leucine-rich repeats, outliers: AIZ40319.1, AIZ40320.1, AIZ40321.1, AIZ40322.1, AIZ42866.1, AIZ42913.1
Mixed, incl. Short chain dehydrogenase, and Crp-like helix-turn-helix domain: AIZ40844.1, AIZ40845.1, AIZ41685.1, AIZ41686.1, AIZ41687.1
Mixed, incl. Potassium ion transport, and Mechanosensitive ion channel MscS, C-terminal: AIZ40930.1, AIZ40931.1, AIZ40932.1, AIZ41627.1, AIZ41628.1, AIZ42417.1, AIZ42418.1, AIZ42419.1, AIZ42893.1, AIZ42894.1, AIZ43840.1, AIZ43527.1
Mixed, incl. Conserved TM helix, and TrkA-N domain: AIZ40930.1, AIZ40931.1, AIZ40932.1, AIZ43840.1, AIZ43527.1
Mixed, incl. Peptidase family M28, and Amino-acid racemase activity: AIZ43194.1, AIZ43831.1, AIZ43195.1, AIZ43196.1, AIZ43197.1
Mixed, incl. UDP-N-acetylglucosamine metabolic process, and Cytolysis: AIZ40981.1, AIZ40982.1, AIZ41921.1, AIZ42374.1, AIZ42375.1
Mixed, incl. Ion transport domain, and Gluconate transporter: AIZ43206.1, AIZ43207.1, AIZ43208.1, miaA, AIZ43211.1
Mixed, incl. FtsX-like permease family, and HlyD family secretion protein: AIZ40211.1, AIZ40212.1, AIZ40213.1, AIZ40225.1, AIZ40492.1, AIZ40493.1, AIZ40494.1, AIZ40495.1, AIZ40808.1, AIZ40809.1, AIZ40810.1, AIZ40811.1, AIZ40924.1, AIZ41199.1, AIZ41200.1, AIZ43688.1, AIZ41474.1, AIZ41475.1, AIZ41476.1, AIZ41477.1, AIZ41478.1, AIZ41479.1, AIZ41480.1, AIZ41481.1, AIZ41482.1, AIZ41483.1, AIZ41484.1, AIZ41485.1, AIZ41712.1, AIZ42227.1, AIZ43748.1, AIZ42228.1, lolD, AIZ42230.1, lolD-2, AIZ42617.1, AIZ42618.1, AIZ42619.1, AIZ42620.1, AIZ42621.1, AIZ42622.1, AIZ42623.1, AIZ42920.1, AIZ42921.1, AIZ42922.1, AIZ42923.1, AIZ43022.1, AIZ43818.1, AIZ43023.1, AIZ43024.1, AIZ43025.1, AIZ43026.1, AIZ43027.1, AIZ43028.1, AIZ43029.1, AIZ43030.1, AIZ43031.1, AIZ43032.1, AIZ43033.1, AIZ43034.1
Mixed, incl. HlyD family secretion protein, and FtsX-like permease family: AIZ40211.1, AIZ40212.1, AIZ40213.1, AIZ40225.1, AIZ40492.1, AIZ40493.1, AIZ40494.1, AIZ40495.1, AIZ40808.1, AIZ40809.1, AIZ40810.1, AIZ40811.1, AIZ40924.1, AIZ41199.1, AIZ41200.1, AIZ43688.1, AIZ41474.1, AIZ41475.1, AIZ41476.1, AIZ41477.1, AIZ41478.1, AIZ41479.1, AIZ41480.1, AIZ41481.1, AIZ41482.1, AIZ41483.1, AIZ41484.1, AIZ41485.1, AIZ42227.1, AIZ43748.1, AIZ42228.1, lolD, AIZ42230.1, lolD-2, AIZ42617.1, AIZ42618.1, AIZ42619.1, AIZ42620.1, AIZ42621.1, AIZ42622.1, AIZ42623.1, AIZ43022.1, AIZ43818.1, AIZ43023.1, AIZ43024.1, AIZ43025.1, AIZ43026.1, AIZ43027.1, AIZ43028.1, AIZ43029.1, AIZ43030.1, AIZ43031.1, AIZ43032.1, AIZ43033.1, AIZ43034.1
Mixed, incl. HlyD family secretion protein, and FtsX-like permease family: AIZ40211.1, AIZ40212.1, AIZ40213.1, AIZ40225.1, AIZ40492.1, AIZ40493.1, AIZ40494.1, AIZ40495.1, AIZ40808.1, AIZ40809.1, AIZ40810.1, AIZ40811.1, AIZ40924.1, AIZ41199.1, AIZ41200.1, AIZ43688.1, AIZ41474.1, AIZ41475.1, AIZ41476.1, AIZ41477.1, AIZ41478.1, AIZ41479.1, AIZ41480.1, AIZ41481.1, AIZ41482.1, AIZ41483.1, AIZ41484.1, AIZ41485.1, AIZ42227.1, AIZ43748.1, AIZ42228.1, lolD, AIZ42230.1, lolD-2, AIZ42617.1, AIZ42618.1, AIZ42619.1, AIZ42620.1, AIZ42621.1, AIZ42622.1, AIZ42623.1
Mixed, incl. Outer membrane efflux protein, and Acriflavin resistance protein: AIZ40211.1, AIZ40212.1, AIZ40213.1, AIZ40492.1, AIZ40493.1, AIZ40494.1, AIZ40495.1, AIZ40808.1, AIZ40809.1, AIZ40810.1, AIZ40811.1, AIZ41199.1, AIZ41200.1, AIZ43688.1, AIZ41485.1, AIZ42617.1, AIZ42618.1, AIZ42619.1, AIZ42620.1, AIZ42621.1, AIZ42622.1, AIZ42623.1
Cationic antimicrobial peptide (CAMP) resistance, and Acriflavin resistance protein: AIZ40211.1, AIZ40212.1, AIZ40213.1, AIZ40492.1, AIZ40493.1, AIZ40494.1, AIZ40495.1, AIZ40808.1, AIZ40809.1, AIZ40810.1, AIZ40811.1, AIZ41199.1, AIZ41200.1, AIZ43688.1, AIZ41485.1
Mixed, incl. Palmitate, and Hydrophobe/amphiphile efflux-1 HAE1: AIZ40211.1, AIZ40212.1, AIZ40213.1, AIZ40808.1, AIZ40809.1, AIZ40810.1, AIZ40811.1
Mixed, incl. Acriflavin resistance protein, and RND efflux pump, membrane fusion protein: AIZ42617.1, AIZ42618.1, AIZ42619.1, AIZ42620.1, AIZ42621.1, AIZ42622.1, AIZ42623.1
Mixed, incl. FtsX-like permease family, and MacB, ATP-binding domain: AIZ40225.1, AIZ40924.1, AIZ41474.1, AIZ41475.1, AIZ41476.1, AIZ41477.1, AIZ41478.1, AIZ41479.1, AIZ41480.1, AIZ41481.1, AIZ41482.1, AIZ41483.1, AIZ41484.1, AIZ42227.1, AIZ43748.1, AIZ42228.1, lolD, AIZ42230.1, lolD-2
MacB-like periplasmic core domain, and Biotin-lipoyl like: AIZ41478.1, AIZ41479.1, AIZ41480.1, AIZ41481.1, AIZ41482.1, AIZ41483.1, AIZ41484.1
Mixed, incl. Pyridoxamine 5-phosphate oxidase, and Lipoprotein transport: AIZ42227.1, AIZ43748.1, AIZ42228.1, lolD, AIZ42230.1
Mostly uncharacterized, incl. Toluene degradation, and Sensor histidine kinase NatK, C-terminal domain: AIZ43022.1, AIZ43818.1, AIZ43023.1, AIZ43024.1, AIZ43025.1, AIZ43026.1, AIZ43027.1, AIZ43028.1, AIZ43029.1, AIZ43030.1, AIZ43031.1
Mixed, incl. Sensor histidine kinase NatK, C-terminal domain, and ABC transporter, lipoprotein release, LolD-like: AIZ43022.1, AIZ43818.1, AIZ43023.1, AIZ43024.1, AIZ43025.1, AIZ43026.1
Mixed, incl. Toluene degradation, and DinB superfamily: AIZ43027.1, AIZ43028.1, AIZ43029.1, AIZ43030.1, AIZ43031.1
tRNA threonylcarbamoyladenosine modification: AIZ41486.1, tsaD, AIZ42831.1, AIZ43144.1, AIZ43440.1, AIZ43441.1
LytTR DNA-binding domain, and Histidine kinase: AIZ43620.1, AIZ40314.1, AIZ40315.1, AIZ40316.1, AIZ40317.1, AIZ40318.1, AIZ43622.1, AIZ40335.1, AIZ40336.1, AIZ40337.1, AIZ40338.1, AIZ41170.1, AIZ41171.1, AIZ41491.1, AIZ41492.1, AIZ41493.1, AIZ41494.1, AIZ41616.1, AIZ41617.1, AIZ41618.1, AIZ42239.1, AIZ43755.1, AIZ42290.1, AIZ42538.1, AIZ42608.1, AIZ42609.1, AIZ42764.1, AIZ42996.1, AIZ42997.1, AIZ43080.1, AIZ43081.1, AIZ43263.1, AIZ43380.1, AIZ43847.1
LytTR DNA-binding domain, and Histidine kinase: AIZ43620.1, AIZ40314.1, AIZ40315.1, AIZ40316.1, AIZ40317.1, AIZ40318.1, AIZ41170.1, AIZ41171.1, AIZ41491.1, AIZ41492.1, AIZ41493.1, AIZ41494.1, AIZ41616.1, AIZ41617.1, AIZ41618.1, AIZ42239.1, AIZ43755.1, AIZ42290.1, AIZ42538.1, AIZ42608.1, AIZ42609.1, AIZ42764.1, AIZ42996.1, AIZ42997.1, AIZ43080.1, AIZ43081.1, AIZ43263.1, AIZ43380.1, AIZ43847.1
LytTR DNA-binding domain, and Histidine kinase: AIZ43620.1, AIZ40314.1, AIZ40315.1, AIZ40316.1, AIZ40317.1, AIZ40318.1, AIZ41170.1, AIZ41171.1, AIZ42239.1, AIZ42538.1, AIZ42608.1, AIZ42609.1, AIZ42764.1, AIZ42996.1, AIZ42997.1, AIZ43080.1, AIZ43081.1, AIZ43263.1, AIZ43380.1, AIZ43847.1
LytTR DNA-binding domain, and Histidine kinase: AIZ41170.1, AIZ41171.1, AIZ42239.1, AIZ42538.1, AIZ42608.1, AIZ42609.1, AIZ42764.1, AIZ42997.1, AIZ43080.1, AIZ43081.1, AIZ43263.1, AIZ43380.1, AIZ43847.1
Histidine kinase, and LytTR DNA-binding domain: AIZ42239.1, AIZ42608.1, AIZ42609.1, AIZ43080.1, AIZ43081.1, AIZ43847.1
Mixed, incl. Histidine kinase, and DinB/YfiT-like putative metalloenzymes: AIZ43620.1, AIZ40314.1, AIZ40315.1, AIZ40316.1, AIZ40317.1, AIZ40318.1
Mixed, incl. Regulation of single-species biofilm formation, and Von Willebrand factor, type A: AIZ41616.1, AIZ41617.1, AIZ41618.1, AIZ43755.1, AIZ42290.1
Protein of unknown function DUF805, and Transmembrane helix: AIZ43622.1, AIZ40335.1, AIZ40336.1, AIZ40337.1, AIZ40338.1
